MapMan bin: RNA biosynthesis > RNA polymerase II-dependent transcription > transcription co-activation
Species: Eucalyptus grandis
Database: MapMan bin assignment (PLAZA 5.0)
Identifier: 15.3.4
Parent bin: RNA biosynthesis > RNA polymerase II-dependent transcription
Child terms with annotated genes: RNA biosynthesis > RNA polymerase II-dependent transcription > transcription co-activation > TAF module shared with SAGA/TFIId complexes (9); RNA biosynthesis > RNA polymerase II-dependent transcription > transcription co-activation > TFIId complex (14); RNA biosynthesis > RNA polymerase II-dependent transcription > transcription co-activation > SAGA complex (22); RNA biosynthesis > RNA polymerase II-dependent transcription > transcription co-activation > MEDIATOR complex (45)

RNA biosynthesis > RNA polymerase II-dependent transcription > transcription co-activation > TAF module shared with SAGA/TFIId complexes (9):
Eucgr.J01267 LOC104414134 LOC104424687 LOC104425654 LOC104433433 LOC104437599 LOC104448176 LOC104450011 LOC104454665

RNA biosynthesis > RNA polymerase II-dependent transcription > transcription co-activation > TFIId complex (14):
- LOC104439595 (transcription initiation factor TFIID subunit 8)
- LOC104441249 (transcription initiation factor TFIID subunit 8)
- LOC104453995 (transcription initiation factor TFIID subunit 15)
- LOC104422271 (TATA-box-binding protein)
- LOC104433780 (transcription initiation factor TFIID subunit 7)
- LOC104435930 (transcription initiation factor TFIID subunit 13)
- Eucgr.C02521
- LOC104449278 (transcription initiation factor TFIID subunit 4b)
- LOC104425251 (TATA-box-binding protein)
- LOC104419665 (transcription initiation factor TFIID subunit 14b)
- LOC104422026 (transcription initiation factor TFIID subunit 8)
- LOC104426099 (transcription initiation factor TFIID subunit 2)
- LOC104455414 (transcription initiation factor TFIID subunit 11)
- LOC104419885 (transcription initiation factor TFIID subunit 1)

RNA biosynthesis > RNA polymerase II-dependent transcription > transcription co-activation > SAGA complex (22):
LOC104434577, LOC104435930, LOC104419662, Eucgr.C00496, LOC104437197, LOC104450661, LOC104426623, Eucgr.C00319, LOC104454096, LOC104438409, Eucgr.C00512, LOC104432627, Eucgr.J00489, LOC104447525, LOC104422654, LOC104438380, LOC104426624, LOC104419885, Eucgr.C00331, LOC104436449, LOC104419141, LOC104418669

RNA biosynthesis > RNA polymerase II-dependent transcription > transcription co-activation > MEDIATOR complex (45):
Eucgr.B02949, Eucgr.C04269, Eucgr.C04273, Eucgr.F00079, Eucgr.H01743, Eucgr.K02585, Eucgr.L02967, Eucgr.L03466, LOC104414903, LOC104415974, LOC104416304, LOC104420955, LOC104422286, LOC104422901, LOC104423174, LOC104423270, LOC104425903, LOC104426076, LOC104427447, LOC104429607, LOC104432959, LOC104433236, LOC104433338, LOC104435261, LOC104436429,
LOC104438002, LOC104438516, LOC104438547, LOC104440749, LOC104441266, LOC104442640, LOC104443439, LOC104443860, LOC104444212, LOC104446336, LOC104448704, LOC104449407, LOC104449972, LOC104450061, LOC104452639, LOC104453601, LOC104454232, LOC104454509, LOC104456462, LOC104457023
